Organism: Mammaliicoccus sciuri FDAARGOS 285, genome GCF_002209165.2 (Bacilli); 9 of 10 orthologous groups of one pathway present.

- PyrB, Asparta (COG0540; Hte carbamoyltransferase, catalytic subunit): CEP64_RS21620 (WP_048542458.1, 300 aa)
- AllB, Dihydroorotase (COG0044; EC 3.5.2.3): CEP64_RS15855 (WP_058591208.1, 381 aa), CEP64_RS21615 (WP_084754778.1, 424 aa), CEP64_RS27240 (WP_088592682.1, 453 aa)
- PyrD, Dihydroorotate dehydrogenase (COG0167; EC 1.3.5.2): CEP64_RS21595 (WP_058591353.1, 308 aa)
- PyrE, Orotate phosphoribosyltransferase (COG0461; EC 2.4.2.10): CEP64_RS21585 (WP_058591355.1, 202 aa)
- PyrF, Orotidine-5'-phosphate decarboxylase (COG0284; EC 4.1.1.23): CEP64_RS21590 (WP_078355683.1, 230 aa)
- Adk, Adenylate kinase (COG0563; EC 2.7.4.3): CEP64_RS14595 (WP_075578358.1, 168 aa), CEP64_RS16420 (WP_048541064.1, 215 aa)
- PyrH, Uridylate kinase (COG0528; EC 2.7.4.22): CEP64_RS21270 (WP_025905325.1, 240 aa)
- Ndk, Nucleoside diphosphate kinase (COG0105; EC 2.7.4.6): CEP64_RS20025 (WP_025907103.1, 150 aa)
- PyrG, CTP synthase (UTP-ammonia lyase) (COG0504; EC 6.3.4.2): CEP64_RS16790 (WP_025904459.1, 533 aa)
Not found in this genome: PyrC (COG0418)

Pathway or system: Pyrimidine biosynthesis.
